MapMan bin: Protein homeostasis > ubiquitin-proteasome system > ubiquitin-fold protein conjugation > RUB/NEDD8 conjugation (neddylation) > RUB activating E1 heterodimer > large component ECR1
Species: Carpinus fangiana
Database: MapMan bin assignment (PLAZA 5.0)
Identifier: 19.2.2.3.2.1
Parent bin: Protein homeostasis > ubiquitin-proteasome system > ubiquitin-fold protein conjugation > RUB/NEDD8 conjugation (neddylation) > RUB activating E1 heterodimer

Genes assigned to this bin (1):
- Cfa015600
